Organism: Selaginella moellendorffii

Inferred computationally, by protein orthology, from the curated rice pathway; names of forms and residue numbers follow that pathway's proteins.

Steps (the source gives no order; links and order are inferred where one step's product is used by another):

1. Influx of Al3+
Reaction: Al3+ [extracellular region] => Al3+ [cytosol]
Catalysed by: Homologues of NRAMP1 [plasma membrane], aluminum ion transmembrane transporter activity
Where:
  Al3+ = aluminium(3+)
  Homologues of NRAMP1 = any of LOC9633711, LOC9653087, LOC9638265, LOC9652403, LOC9633708, LOC9662591, LOC9653080, LOC9653084
Followed by: step 2

2. Sequesteration of Al
Reaction: Al3+ [cytosol] => Al3+ [plant-type vacuole lumen]
Catalysed by: Homologues of ALS1 [plant-type vacuole membrane], ABC-type transporter activity
Where:
  Homologues of ALS1 = any of LOC9644025, SmABCB25

3. Efflux of UDP-Glucose
Reaction: UDP-Glc [cytosol] => UDP-Glc [extracellular region]
Catalysed by: STAR1:STAR2 [plasma membrane], UDP-glucose transmembrane transporter activity
Where:
  UDP-Glc = UDP-alpha-D-glucose(2-)
  STAR1:STAR2 = complex of Homologues of STAR1, Homologues of STAR2
  Homologues of STAR1 = any of LOC9650890, SmABCI6
  Homologues of STAR2 = any of LOC9640738, SELMODRAFT_120998

4. Influx of Mg++
Reaction: Mg2+ [extracellular region] => Mg2+ [cytosol]
Catalysed by: Homologues of MGT1 [plasma membrane], magnesium ion transmembrane transporter activity
Where:
  Homologues of MGT1 = any of LOC9656294, LOC9638388

Members (16): LOC9633708, LOC9633711, LOC9638265, LOC9638388, LOC9640738, LOC9644025, LOC9650890, LOC9652403, LOC9653080, LOC9653084, LOC9653087, LOC9656294, LOC9662591, SELMODRAFT_120998, SmABCB25, SmABCI6

Name of the pathway: Response to Aluminum stress
Plant Reactome R-SMO-9639136; GO: response to aluminum ion (GO:0010044)

Part of: Response to heavy metals